Pathway: Pentose and glucuronate interconversions - Acinetobacter pittii
KEGG pathway acc00040
Organism: Acinetobacter pittii (Prokaryotes > Bacteria > other Gammaproteobacteria > Acinetobacter)
The steps and any description are KEGG's general ones. This genome's genes are matched to them by orthology.
Class: Metabolism > Carbohydrate metabolism

[Reactions]
* UDP-glucose <=> UDP-glucuronate. UDP-glucose + H2O + 2 NAD+ <=> UDP-glucuronate + 2 NADH + 2 H+ (R00286, EC 1.1.1.22). Catalysed by UDPglucose 6-dehydrogenase: udg (BDGL_002985).
* D-Glucose 1-phosphate => UDP-glucose. UTP + D-Glucose 1-phosphate <=> Diphosphate + UDP-glucose (R00289, EC 2.7.7.9). Catalysed by UTP--glucose-1-phosphate uridylyltransferase: galU (BDGL_002984).
* 2,5-Dioxopentanoate => 2-Oxoglutarate. 2,5-Dioxopentanoate + NADP+ + H2O <=> 2-Oxoglutarate + NADPH + H+ (R00264, EC 1.2.1.26). Catalysed by 2,5-dioxopentanoate dehydrogenase: aldH (BDGL_001259), aldH (BDGL_001316), aldH (BDGL_000678), aldH (BDGL_000382).
* D-Ribulose 5-phosphate <=> D-Xylulose 5-phosphate (R01529, EC 5.1.3.1). Catalysed by ribulose-phosphate 3-epimerase: rpe (BDGL_003554).
* D-Ribulose 1-phosphate <=> Glycerone phosphate + Glycolaldehyde (R12696, EC 4.1.2.17). Catalysed by L-fuculose-phosphate aldolase: BDGL_003126.

[Compounds on the reference map, across all species]
Pyruvate; 2-Oxoglutarate; UDP-glucose; D-Glucose 1-phosphate; Glycerone phosphate; Glycerol; UDP-glucuronate; D-Xylose; D-Glucuronate; D-Ribulose 5-phosphate; 2-Dehydro-3-deoxy-D-gluconate; D-Arabinose; D-Xylulose 5-phosphate; L-Arabinose; Glycolaldehyde; D-Ribulose; D-Xylulose; L-Xylulose; D-Galacturonate; Xylitol; 2,5-Dioxopentanoate; Pectate; Ribitol; D-Lyxose; D-Xylonate; L-Ribulose; D-Mannonate; L-Arabitol; D-Tagaturonate; 3-Dehydro-L-gulonate; Pectin; CDP-ribitol; L-Gulonate; D-Altronate; D-Fructuronate; D-Ribitol 5-phosphate; L-Ribulose 5-phosphate; L-Lyxose; D-Arabitol; D-Xylonolactone; Digalacturonate; L-Glyceraldehyde; D-Xylono-1,4-lactone; beta-D-Glucuronoside; L-Xylulose 5-phosphate; 2-Dehydro-3-deoxy-D-xylonate; 5-Dehydro-4-deoxy-D-glucuronate; (4S)-4,6-Dihydroxy-2,5-dioxohexanoate; (4R,5S)-4,5,6-Trihydroxy-2,3-dioxohexanoate; D-Glucuronate 1-phosphate; L-Xylonate; L-Lyxonate; 4-(4-Deoxy-alpha-D-gluc-4-enuronosyl)-D-galacturonate; L-Xylulose 1-phosphate; 3-Dehydro-L-gulonate 6-phosphate; L-Galactonate; 2-Dehydro-3-deoxy-L-galactonate; D-Ribulose 1-phosphate; 4-Deoxy-L-threo-hex-4-enopyranuronate

[Related pathways]
* Glycolysis / Gluconeogenesis; Citrate cycle (TCA cycle); Pentose phosphate pathway; Galactose metabolism; Ascorbate and aldarate metabolism; Starch and sucrose metabolism; Amino sugar and nucleotide sugar metabolism; Glycerolipid metabolism; Inositol phosphate metabolism; Riboflavin metabolism
